Taurine and hypotaurine metabolism - Faecalibacterium prausnitzii SL3/3
KEGG pathway fpa00430
Organism: Faecalibacterium prausnitzii SL3/3 (Prokaryotes > Bacteria > Clostridia > Faecalibacterium)
Genes are placed on KEGG's reference pathway by orthology. The organism may not use every step.
Class: Metabolism > Metabolism of other amino acids

[Phosphate acetyltransferase-acetate kinase pathway, acetyl-CoA => acetate (module M00579, complete in this genome)]
Step 1: Acetyl-CoA <=> Acetyl phosphate. Acetyl-CoA + Orthophosphate <=> CoA + Acetyl phosphate (R00230, EC 2.3.1.8). Catalysed by phosphate acetyltransferase: FPR_28080.
Step 2: Acetyl phosphate <=> Acetate. ATP + Acetate <=> ADP + Acetyl phosphate (R00315, EC 2.7.2.1). Catalysed by acetate kinase: FPR_13740.

[Modules complete in this genome]
- Phosphate acetyltransferase-acetate kinase pathway, acetyl-CoA => acetate (M00579)
